One subsystem of EMBL GEMs Enterococcus canis NBRC 100695, a genome-scale metabolic model of Enterococcus canis NBRC 100695: 20 reactions and 19 genes.
The model file names no subsystems; reactions are grouped by the subsystem or pathway that their identifiers have in BiGG, VMH, KEGG or MetaCyc, so a group may be only a fragment of its pathway.

reaction | equation | compartment | EC | gene rule | PMID
Phosphoribosylaminoimidazole carboxylase | 5-amino-1-(5-phospho-D-ribosyl)imidazole + ATP + Bicarbonate -> 5-phosphoribosyl-5-carboxyaminoimidazole + ADP + H+ + Phosphate | cytosol | 6.3.4.18 | WP_067392227.1 | -
Phosphoribosylaminoimidazole carboxylase (mutase rxn) | 5-amino-1-(5-phospho-D-ribosyl)imidazole-4-carboxylate <-> 5-phosphoribosyl-5-carboxyaminoimidazole | cytosol | 5.4.99.18 | - | -
Aspartate carbamoyltransferase | L-Aspartate + Carbamoyl phosphate -> N-Carbamoyl-L-aspartate + H+ + Phosphate | cytosol | 2.1.3.2 | WP_067389365.1 | -
Dihydroorotase | (S)-Dihydroorotate + H2O <-> N-Carbamoyl-L-aspartate + H+ | cytosol | 3.5.2.3 | WP_067389368.1 | -
CTP synthase (glutamine) | ATP + L-Glutamine + H2O + UTP -> ADP + CTP + L-Glutamate + 2 H+ + Phosphate | cytosol | 6.3.4.2 | WP_067393017.1 | -
Dihydoorotic acid dehydrogenase  irreversible | (S)-Dihydroorotate + O2 -> Hydrogen peroxide + Orotate | cytosol | 1.3.99.11 | WP_067389379.1 and WP_067389382.1 | -
Orotate phosphoribosyltransferase | Orotidine 5'-phosphate + Diphosphate <-> Orotate + 5-Phospho-alpha-D-ribose 1-diphosphate | cytosol | 2.4.2.10 | WP_067389389.1 | -
Glutamine phosphoribosyldiphosphate amidotransferase | L-Glutamine + H2O + 5-Phospho-alpha-D-ribose 1-diphosphate -> L-Glutamate + Diphosphate + 5-Phospho-beta-D-ribosylamine | cytosol | 2.4.2.14 | WP_067391422.1 | -
Phosphoribosylglycinamide synthase | ATP + Glycine + 5-Phospho-beta-D-ribosylamine <-> ADP + N1-(5-Phospho-D-ribosyl)glycinamide + H+ + Phosphate | cytosol | 6.3.4.13 | WP_067391410.1 | -
Phosphoribosylglycinamide formyltransferase | 10-Formyltetrahydrofolate + N1-(5-Phospho-D-ribosyl)glycinamide <-> N2-Formyl-N1-(5-phospho-D-ribosyl)glycinamide + H+ + 5,6,7,8-Tetrahydrofolate | cytosol | 2.1.2.2 | WP_067391416.1 | -
Phosphoribosylaminoimidazolecarboxamide formyltransferase | 10-Formyltetrahydrofolate + 5-Amino-1-(5-Phospho-D-ribosyl)imidazole-4-carboxamide <-> 5-Formamido-1-(5-phospho-D-ribosyl)imidazole-4-carboxamide + 5,6,7,8-Tetrahydrofolate | cytosol | 2.1.2.3 | WP_067391413.1 | -
Orotidine-5'-phosphate decarboxylase | H+ + Orotidine 5'-phosphate -> CO2 + UMP | cytosol | 4.1.1.23 | WP_067389386.1 | -
Phosphoribosylaminoimidazolesuccinocarboxamide synthase | 5-amino-1-(5-phospho-D-ribosyl)imidazole-4-carboxylate + L-Aspartate + ATP -> (S)-2-[5-Amino-1-(5-phospho-D-ribosyl)imidazole-4-carboxamido]succinate + ADP + H+ + Phosphate | cytosol | 6.3.2.6 | WP_067391438.1 | -
Adenylosuccinate lyase | (S)-2-[5-Amino-1-(5-phospho-D-ribosyl)imidazole-4-carboxamido]succinate <-> 5-Amino-1-(5-Phospho-D-ribosyl)imidazole-4-carboxamide + Fumarate | cytosol | 4.3.2.2 | WP_067391458.1 | -
Adenylsuccinate lyase | N6-(1,2-Dicarboxyethyl)-AMP <-> AMP + Fumarate | cytosol | 4.3.2.2 | WP_067391458.1 | -
Adenylosuccinate synthase | L-Aspartate + GTP + IMP -> N6-(1,2-Dicarboxyethyl)-AMP + GDP + 2 H+ + Phosphate | cytosol | 6.3.4.4 | WP_067395807.1 | -
Guanylate kinase  GMPdATP | DATP + GMP <-> DADP + GDP | cytosol | 2.7.4.8 | WP_067394155.1 | -
GMP reductase | GMP + 2 H+ + NADPH -> IMP + NADP+ + Ammonium | cytosol | 1.7.1.7 | WP_067391392.1 | -
IMP dehydrogenase | H2O + IMP + NAD+ -> H+ + NADH + Xanthosine 5'-phosphate | cytosol | 1.1.1.205 | WP_067395871.1 | -
GMP synthase | ATP + L-Glutamine + H2O + Xanthosine 5'-phosphate -> AMP + L-Glutamate + GMP + 2 H+ + Diphosphate | cytosol | 6.3.5.2 | WP_067393943.1 | -

Subsystem: Purine and Pyrimidine Biosynthesis